A KEGG organism pathway
Organism: Aquabacterium olei (Prokaryotes > Bacteria > Betaproteobacteria > Aquabacterium)
Derived from the reference map by orthology, which does not show that the pathway is active here.

## Reaction sequence 1
1. D-Glucose 1-phosphate => dTDP-glucose. dTTP + D-Glucose 1-phosphate <=> Diphosphate + dTDP-glucose (R02328, EC 2.7.7.24). Catalysed by glucose-1-phosphate thymidylyltransferase: rfbA (DEH84_14300), rfbA (DEH84_14410).
2. dTDP-glucose => dTDP-4-oxo-6-deoxy-D-glucose. dTDP-glucose <=> dTDP-4-oxo-6-deoxy-D-glucose + H2O (R06513, EC 4.2.1.46). Catalysed by dTDP-glucose 4,6-dehydratase: rfbB (DEH84_14290), rfbB (DEH84_14400).
3. dTDP-4-oxo-6-deoxy-D-glucose <=> dTDP-4-dehydro-beta-L-rhamnose (R06514, EC 5.1.3.13). Catalysed by dTDP-4-dehydrorhamnose 3,5-epimerase: rfbC (DEH84_14305), rfbC (DEH84_14415).
4. dTDP-4-dehydro-beta-L-rhamnose => dTDP-L-rhamnose. dTDP-L-rhamnose + NADP+ <=> dTDP-4-dehydro-beta-L-rhamnose + NADPH + H+ (R02777, EC 1.1.1.133). Catalysed by dTDP-4-dehydrorhamnose reductase: DEH84_14295, DEH84_14405.

Name of this pathway: Polyketide sugar unit biosynthesis - Aquabacterium olei
KEGG pathway aon00523
Class: Metabolism > Metabolism of terpenoids and polyketides

## Modules complete in this genome
dTDP-L-Rha biosynthesis, Glc-1P => dTDP-L-Rha (M00793)
